One subsystem of EMBL GEMs Algoriphagus mannitolivorans DSM 15301, a genome-scale metabolic model of Algoriphagus mannitolivorans DSM 15301: 25 reactions and 20 genes.
The model file names no subsystems; reactions are grouped by the subsystem or pathway that their identifiers have in BiGG, VMH, KEGG or MetaCyc, so a group may be only a fragment of its pathway.

1. Acetylornithine deacetylase, EC 3.5.1.16
   N2-Acetyl-L-ornithine + H2O -> Acetate + Ornithine  (cytosol)
   Genes: WP_026951633.1 or WP_026953118.1

2. Ornithine carbamoyltransferase, EC 2.1.3.3
   Carbamoyl phosphate + Ornithine <-> L-Citrulline + H+ + Phosphate  (cytosol)
   Genes: WP_026951635.1

3. Argininosuccinate synthase, EC 6.3.4.5
   L-Aspartate + ATP + L-Citrulline -> AMP + N(omega)-(L-Arginino)succinate + H+ + Diphosphate  (cytosol)
   Genes: WP_026951638.1

4. Argininosuccinate lyase, EC 4.3.2.1
   N(omega)-(L-Arginino)succinate <-> L-Arginine + Fumarate  (cytosol)
   Genes: WP_026951632.1

5. Arginine decarboxylase, EC 4.1.1.19
   L-Arginine + H+ -> Agmatine + CO2  (cytosol)
   Genes: WP_026952917.1

6. Ornithine transaminase, EC 2.6.1.13
   2-Oxoglutarate + Ornithine -> L-Glutamate + L-Glutamate 5-semialdehyde  (cytosol)
   Genes: WP_026951636.1 or WP_026952355.1

7. L-glutamate 5-semialdehyde dehydratase (spontaneous)
   L-Glutamate 5-semialdehyde -> 1-Pyrroline-5-carboxylate + H+ + H2O  (cytosol)
   Genes: none (spontaneous)

8. 1-pyrroline-5-carboxylate dehydrogenase, EC 1.5.1.12
   1-Pyrroline-5-carboxylate + 2 H2O + NAD+ -> L-Glutamate + H+ + NADH  (cytosol)
   Genes: WP_026950362.1 or WP_026950913.1

9. N-acetylglutamate synthase, EC 2.3.1.1
   Acetyl-CoA + L-Glutamate -> N-Acetyl-L-glutamate + CoA + H+  (cytosol)

10. Acetylglutamate kinase, EC 2.7.2.8
   N-Acetyl-L-glutamate + ATP -> N-Acetyl-L-glutamyl 5-phosphate + ADP  (cytosol)
   Genes: WP_026951634.1

11. N-acetyl-g-glutamyl-phosphate reductase, EC 1.2.1.38
   N-Acetyl-L-glutamate 5-semialdehyde + NADP+ + Phosphate <-> N-Acetyl-L-glutamyl 5-phosphate + H+ + NADPH  (cytosol)
   Genes: WP_026951637.1

12. Acetylornithine transaminase, EC 2.6.1.11
   N2-Acetyl-L-ornithine + 2-Oxoglutarate <-> N-Acetyl-L-glutamate 5-semialdehyde + L-Glutamate  (cytosol)
   Genes: WP_026951636.1 or WP_026952355.1

13. N-acetylornithine deacetylase
   N-Acetyl-L-glutamate 5-semialdehyde + H2O -> Acetate + L-Glutamate 5-semialdehyde  (cytosol)
   Genes: WP_026951633.1 or WP_026953118.1

14. Glutamate 5-kinase, EC 2.7.2.11
   ATP + L-Glutamate -> ADP + L-Glutamate 5-phosphate  (cytosol)
   Genes: WP_026951246.1

15. Glutamate-5-semialdehyde dehydrogenase, EC 1.2.1.41
   L-Glutamate 5-phosphate + H+ + NADPH -> L-Glutamate 5-semialdehyde + NADP+ + Phosphate  (cytosol)
   Genes: WP_026951245.1

16. Glutamate 5 semialdehyde dehydrogenase, EC 1.2.1.41
   L-Glutamate 5-phosphate + H+ + NADH -> L-Glutamate 5-semialdehyde + NAD+ + Phosphate  (cytosol)
   Genes: WP_026951245.1

17. Pyrroline-5-carboxylate reductase, EC 1.5.1.2
   1-Pyrroline-5-carboxylate + 2 H+ + NADPH -> NADP+ + L-Proline  (cytosol)
   Genes: WP_026952390.1

18. Proline dehydrogenase, EC 1.5.99.8
   FAD + L-Proline -> 1-Pyrroline-5-carboxylate + FADH2 + H+  (cytosol)
   Genes: WP_026950362.1

19. Pyrroline-5-carboxylate reductase(nadh), EC 1.5.99.8
   1-Pyrroline-5-carboxylate + 2 H+ + NADH -> NAD+ + L-Proline  (cytosol)
   Genes: WP_026952390.1

20. Carbamoyl-phosphate synthase (glutamine-hydrolysing), EC 6.3.5.5
   2 ATP + L-Glutamine + H2O + Bicarbonate -> 2 ADP + Carbamoyl phosphate + L-Glutamate + 2 H+ + Phosphate  (cytosol)
   Genes: WP_026953134.1 or WP_026953291.1 or (WP_026953134.1 and WP_026953291.1)

21. Putrescine Transaminase, EC 2.6.1.82
   2-Oxoglutarate + Putrescine -> 4-Aminobutanal + L-Glutamate  (cytosol)
   Genes: WP_026952355.1

22. Aminobutyraldehyde dehydrogenase, EC 1.2.1.3
   4-Aminobutanal + H2O + NAD+ -> 4-Aminobutanoate + 2 H+ + NADH  (cytosol)
   Genes: WP_026952976.1

23. 4-aminobutyrate transaminase, EC 2.6.1.19
   4-Aminobutanoate + 2-Oxoglutarate -> L-Glutamate + Succinic semialdehyde  (cytosol)
   Genes: WP_026950411.1

24. Succinate-semialdehyde dehydrogenase (NAD), EC 1.2.1.24
   H2O + NAD+ + Succinic semialdehyde -> 2 H+ + NADH + Succinate  (cytosol)
   Genes: WP_035468547.1

25. Succinate-semialdehyde dehydrogenase (NADP), EC 1.2.1.79
   H2O + NADP+ + Succinic semialdehyde -> 2 H+ + NADPH + Succinate  (cytosol)
   Genes: WP_035468547.1

Genes: WP_026950411.1, WP_026952976.1, WP_026951634.1, WP_026951633.1, WP_026953118.1, WP_026951636.1, WP_026952355.1, WP_026951637.1, WP_026952917.1, WP_026951632.1, WP_026951638.1, WP_026953134.1, WP_026953291.1, WP_026951245.1, WP_026951246.1, WP_026951635.1, WP_026950362.1, WP_026950913.1, WP_026952390.1, WP_035468547.1

Subsystem: Arginine and proline metabolism